Organism: Oryza glumaepatula
Source: PlantRegMap (part 3 of 6)
Method: promoter scan with the factor's binding motif, no further support

Genes with the motif in their promoter, continued:
OGLUM03G24900 OGLUM03G24920 OGLUM03G25020 OGLUM03G25050 OGLUM03G25130 OGLUM03G25160 OGLUM03G25170 OGLUM03G25230 OGLUM03G25240 OGLUM03G25260 OGLUM03G25270 OGLUM03G25280 OGLUM03G25290 OGLUM03G25300 OGLUM03G25310 OGLUM03G25330 OGLUM03G25340 OGLUM03G25350 OGLUM03G25360 OGLUM03G25390 OGLUM03G25410 OGLUM03G25420 OGLUM03G25450 OGLUM03G25460 OGLUM03G25500
OGLUM03G25530 OGLUM03G25540 OGLUM03G25570 OGLUM03G25580 OGLUM03G25610 OGLUM03G25620 OGLUM03G25680 OGLUM03G25720 OGLUM03G25800 OGLUM03G25830 OGLUM03G25880 OGLUM03G25890 OGLUM03G25910 OGLUM03G25940 OGLUM03G25990 OGLUM03G26000 OGLUM03G26020 OGLUM03G26030 OGLUM03G26040 OGLUM03G26060 OGLUM03G26110 OGLUM03G26220 OGLUM03G26230 OGLUM03G26250 OGLUM03G26290
OGLUM03G26370 OGLUM03G26390 OGLUM03G26450 OGLUM03G26480 OGLUM03G26500 OGLUM03G26520 OGLUM03G26570 OGLUM03G26580 OGLUM03G26600 OGLUM03G26650 OGLUM03G26720 OGLUM03G26740 OGLUM03G26780 OGLUM03G26800 OGLUM03G26830 OGLUM03G26850 OGLUM03G26860 OGLUM03G26880 OGLUM03G26890 OGLUM03G26920 OGLUM03G26930 OGLUM03G26940 OGLUM03G26950 OGLUM03G26980 OGLUM03G27000
OGLUM03G27020 OGLUM03G27030 OGLUM03G27060 OGLUM03G27110 OGLUM03G27150 OGLUM03G27170 OGLUM03G27230 OGLUM03G27350 OGLUM03G27370 OGLUM03G27380 OGLUM03G27400 OGLUM03G27430 OGLUM03G27520 OGLUM03G27540 OGLUM03G27550 OGLUM03G27630 OGLUM03G27650 OGLUM03G27680 OGLUM03G27790 OGLUM03G27800 OGLUM03G27810 OGLUM03G27840 OGLUM03G27850 OGLUM03G27880 OGLUM03G27910
OGLUM03G27920 OGLUM03G27950 OGLUM03G27960 OGLUM03G27970 OGLUM03G28030 OGLUM03G28040 OGLUM03G28060 OGLUM03G28070 OGLUM03G28090 OGLUM03G28160 OGLUM03G28170 OGLUM03G28180 OGLUM03G28200 OGLUM03G28210 OGLUM03G28220 OGLUM03G28250 OGLUM03G28300 OGLUM03G28310 OGLUM03G28340 OGLUM03G28400 OGLUM03G28450 OGLUM03G28460 OGLUM03G28480 OGLUM03G28500 OGLUM03G28530
OGLUM03G28550 OGLUM03G28600 OGLUM03G28620 OGLUM03G28630 OGLUM03G28640 OGLUM03G28660 OGLUM03G28670 OGLUM03G28710 OGLUM03G28790 OGLUM03G28880 OGLUM03G28900 OGLUM03G28910 OGLUM03G28940 OGLUM03G28950 OGLUM03G28980 OGLUM03G29040 OGLUM03G29050 OGLUM03G29080 OGLUM03G29100 OGLUM03G29130 OGLUM03G29140 OGLUM03G29150 OGLUM03G29160 OGLUM03G29180 OGLUM03G29190
OGLUM03G29210 OGLUM03G29220 OGLUM03G29230 OGLUM03G29250 OGLUM03G29260 OGLUM03G29270 OGLUM03G29310 OGLUM03G29340 OGLUM03G29400 OGLUM03G29430 OGLUM03G29440 OGLUM03G29460 OGLUM03G29500 OGLUM03G29540 OGLUM03G29550 OGLUM03G29560 OGLUM03G29570 OGLUM03G29580 OGLUM03G29590 OGLUM03G29660 OGLUM03G29730 OGLUM03G29790 OGLUM03G29820 OGLUM03G29830 OGLUM03G29860
OGLUM03G29910 OGLUM03G29970 OGLUM03G29990 OGLUM03G30050 OGLUM03G30070 OGLUM03G30110 OGLUM03G30120 OGLUM03G30160 OGLUM03G30180 OGLUM03G30190 OGLUM03G30220 OGLUM03G30230 OGLUM03G30260 OGLUM03G30270 OGLUM03G30280 OGLUM03G30300 OGLUM03G30310 OGLUM03G30330 OGLUM03G30430 OGLUM03G30500 OGLUM03G30560 OGLUM03G30600 OGLUM03G30610 OGLUM03G30700 OGLUM03G30720
OGLUM03G30760 OGLUM03G30800 OGLUM03G30840 OGLUM03G30870 OGLUM03G30940 OGLUM03G30980 OGLUM03G31000 OGLUM03G31010 OGLUM03G31030 OGLUM03G31040 OGLUM03G31120 OGLUM03G31180 OGLUM03G31250 OGLUM03G31320 OGLUM03G31330 OGLUM03G31340 OGLUM03G31370 OGLUM03G31380 OGLUM03G31430 OGLUM03G31450 OGLUM03G31540 OGLUM03G31570 OGLUM03G31610 OGLUM03G31620 OGLUM03G31640
OGLUM03G31670 OGLUM03G31790 OGLUM03G31810 OGLUM03G31820 OGLUM03G31830 OGLUM03G31920 OGLUM03G31940 OGLUM03G31950 OGLUM03G31980 OGLUM03G32020 OGLUM03G32040 OGLUM03G32120 OGLUM03G32130 OGLUM03G32160 OGLUM03G32170 OGLUM03G32250 OGLUM03G32270 OGLUM03G32280 OGLUM03G32290 OGLUM03G32310 OGLUM03G32340 OGLUM03G32400 OGLUM03G32420 OGLUM03G32430 OGLUM03G32440
OGLUM03G32450 OGLUM03G32480 OGLUM03G32520 OGLUM03G32530 OGLUM03G32550 OGLUM03G32570 OGLUM03G32580 OGLUM03G32590 OGLUM03G32610 OGLUM03G32650 OGLUM03G32720 OGLUM03G32740 OGLUM03G32750 OGLUM03G32760 OGLUM03G32830 OGLUM03G32850 OGLUM03G32870 OGLUM03G32890 OGLUM03G32910 OGLUM03G32920 OGLUM03G32930 OGLUM03G32950 OGLUM03G32960 OGLUM03G32970 OGLUM03G33020
OGLUM03G33030 OGLUM03G33050 OGLUM03G33060 OGLUM03G33080 OGLUM03G33090 OGLUM03G33110 OGLUM03G33120 OGLUM03G33140 OGLUM03G33160 OGLUM03G33200 OGLUM03G33210 OGLUM03G33220 OGLUM03G33240 OGLUM03G33310 OGLUM03G33320 OGLUM03G33330 OGLUM03G33350 OGLUM03G33370 OGLUM03G33410 OGLUM03G33420 OGLUM03G33430 OGLUM03G33450 OGLUM03G33480 OGLUM03G33490 OGLUM03G33510
OGLUM03G33520 OGLUM03G33530 OGLUM03G33540 OGLUM03G33550 OGLUM03G33600 OGLUM03G33630 OGLUM03G33640 OGLUM03G33660 OGLUM03G33670 OGLUM03G33690 OGLUM03G33710 OGLUM03G33820 OGLUM03G33850 OGLUM03G33860 OGLUM03G33870 OGLUM03G33880 OGLUM03G33900 OGLUM03G33930 OGLUM03G33960 OGLUM03G33980 OGLUM03G34000 OGLUM03G34010 OGLUM03G34030 OGLUM03G34040 OGLUM03G34080
OGLUM03G34090 OGLUM03G34150 OGLUM03G34190 OGLUM03G34200 OGLUM03G34210 OGLUM03G34220 OGLUM03G34290 OGLUM03G34300 OGLUM03G34330 OGLUM03G34360 OGLUM03G34390 OGLUM03G34400 OGLUM03G34410 OGLUM03G34430 OGLUM03G34460 OGLUM03G34500 OGLUM03G34560 OGLUM03G34570 OGLUM03G34590 OGLUM03G34620 OGLUM03G34640 OGLUM03G34680 OGLUM03G34710 OGLUM03G34740 OGLUM03G34770
OGLUM03G34780 OGLUM03G34790 OGLUM03G34800 OGLUM03G34810 OGLUM03G34840 OGLUM03G35020 OGLUM03G35050 OGLUM03G35080 OGLUM03G35200 OGLUM03G35230 OGLUM03G35250 OGLUM03G35290 OGLUM03G35310 OGLUM03G35320 OGLUM03G35390 OGLUM03G35490 OGLUM03G35500 OGLUM03G35520 OGLUM03G35550 OGLUM03G35590 OGLUM03G35620 OGLUM03G35690 OGLUM03G35700 OGLUM03G35720 OGLUM03G35740
OGLUM03G35780 OGLUM03G35800 OGLUM03G35810 OGLUM03G35820 OGLUM03G35830 OGLUM03G35850 OGLUM03G35860 OGLUM03G35870 OGLUM03G35880 OGLUM03G35930 OGLUM03G35960 OGLUM03G35980 OGLUM03G36030 OGLUM03G36090 OGLUM03G36100 OGLUM03G36130 OGLUM03G36140 OGLUM03G36150 OGLUM03G36170 OGLUM03G36180 OGLUM03G36190 OGLUM03G36220 OGLUM03G36230 OGLUM03G36240 OGLUM03G36250
OGLUM03G36260 OGLUM03G36280 OGLUM03G36330 OGLUM03G36380 OGLUM03G36390 OGLUM03G36440 OGLUM03G36510 OGLUM03G36530 OGLUM03G36540 OGLUM03G36550 OGLUM03G36560 OGLUM03G36580 OGLUM03G36630 OGLUM03G36650 OGLUM03G36670 OGLUM03G36690 OGLUM03G36720 OGLUM03G36750 OGLUM03G36760 OGLUM03G36770 OGLUM03G36780 OGLUM03G36810 OGLUM03G36820 OGLUM03G36830 OGLUM03G36860
OGLUM03G36870 OGLUM03G36900 OGLUM03G36920 OGLUM03G36940 OGLUM03G36980 OGLUM03G36990 OGLUM03G37010 OGLUM03G37060 OGLUM03G37080 OGLUM03G37110 OGLUM03G37130 OGLUM03G37140 OGLUM03G37170 OGLUM03G37200 OGLUM03G37230 OGLUM03G37250 OGLUM03G37320 OGLUM03G37390 OGLUM03G37410 OGLUM03G37420 OGLUM03G37430 OGLUM03G37440 OGLUM03G37480 OGLUM03G37500 OGLUM03G37510
OGLUM03G37520 OGLUM03G37540 OGLUM03G37570 OGLUM03G37590 OGLUM03G37610 OGLUM03G37620 OGLUM03G37630 OGLUM03G37660 OGLUM03G37700 OGLUM03G37710 OGLUM03G37790 OGLUM03G37800 OGLUM03G37870 OGLUM03G37900 OGLUM03G37920 OGLUM03G37970 OGLUM03G38000 OGLUM03G38010 OGLUM03G38020 OGLUM03G38030 OGLUM03G38110 OGLUM03G38120 OGLUM03G38130 OGLUM03G38150 OGLUM03G38160
OGLUM03G38170 OGLUM03G38180 OGLUM03G38230 OGLUM03G38250 OGLUM03G38260 OGLUM03G38290 OGLUM03G38300 OGLUM03G38320 OGLUM03G38340 OGLUM03G38380 OGLUM03G38400 OGLUM03G38420 OGLUM03G38460 OGLUM03G38500 OGLUM03G38590 OGLUM03G38650 OGLUM03G38660 OGLUM03G38670 OGLUM03G38700 OGLUM03G38720 OGLUM03G38770 OGLUM03G38840 OGLUM03G38860 OGLUM03G38880 OGLUM03G38900
OGLUM03G38930 OGLUM03G38990 OGLUM03G39000 OGLUM03G39090 OGLUM03G39110 OGLUM03G39140 OGLUM03G39150 OGLUM03G39160 OGLUM03G39170 OGLUM03G39180 OGLUM03G39190 OGLUM03G39210 OGLUM03G39220 OGLUM03G39230 OGLUM03G39240 OGLUM03G39330 OGLUM03G39340 OGLUM03G39420 OGLUM03G39440 OGLUM03G39480 OGLUM03G39490 OGLUM03G39500 OGLUM03G39520 OGLUM03G39530 OGLUM03G39580
OGLUM03G39590 OGLUM03G39600 OGLUM03G39610 OGLUM03G39620 OGLUM03G39640 OGLUM03G39650 OGLUM03G39680 OGLUM03G39730 OGLUM03G39770 OGLUM03G39800 OGLUM03G39810 OGLUM03G39840 OGLUM03G39930 OGLUM03G39950 OGLUM03G39990 OGLUM03G40000 OGLUM03G40010 OGLUM03G40060 OGLUM03G40070 OGLUM03G40090 OGLUM03G40140 OGLUM03G40210 OGLUM03G40220 OGLUM03G40230 OGLUM03G40280
OGLUM03G40310 OGLUM03G40330 OGLUM03G40420 OGLUM03G40440 OGLUM03G40470 OGLUM03G40480 OGLUM03G40490 OGLUM03G40500 OGLUM03G40510 OGLUM03G40520 OGLUM03G40540 OGLUM03G40550 OGLUM03G40620 OGLUM03G40700 OGLUM03G40730 OGLUM03G40750 OGLUM03G40770 OGLUM03G40790 OGLUM03G40800 OGLUM03G40810 OGLUM03G40830 OGLUM03G40850 OGLUM03G40860 OGLUM03G40870 OGLUM03G40890
OGLUM03G40930 OGLUM03G40940 OGLUM03G40950 OGLUM03G40960 OGLUM03G40970 OGLUM03G40980 OGLUM03G40990 OGLUM03G41030 OGLUM03G41050 OGLUM03G41060 OGLUM03G41070 OGLUM03G41080 OGLUM03G41140 OGLUM03G41190 OGLUM03G41200 OGLUM03G41220 OGLUM03G41230 OGLUM03G41240 OGLUM03G41260 OGLUM03G41270 OGLUM03G41300 OGLUM03G41350 OGLUM03G41380 OGLUM03G41390 OGLUM03G41430
OGLUM03G41450 OGLUM03G41460 OGLUM03G41470 OGLUM03G41510 OGLUM03G41520 OGLUM03G41550 OGLUM03G41560 OGLUM03G41570 OGLUM03G41590 OGLUM03G41600 OGLUM03G41640 OGLUM03G41730 OGLUM03G41750 OGLUM04G00040 OGLUM04G00050 OGLUM04G00090 OGLUM04G00100 OGLUM04G00140 OGLUM04G00160 OGLUM04G00210 OGLUM04G00230 OGLUM04G00280 OGLUM04G00330 OGLUM04G00360 OGLUM04G00400
OGLUM04G00450 OGLUM04G00470 OGLUM04G00490 OGLUM04G00500 OGLUM04G00520 OGLUM04G00550 OGLUM04G00570 OGLUM04G00590 OGLUM04G00640 OGLUM04G00670 OGLUM04G00680 OGLUM04G00690 OGLUM04G00710 OGLUM04G00730 OGLUM04G00740 OGLUM04G00750 OGLUM04G00760 OGLUM04G00770 OGLUM04G00790 OGLUM04G00800 OGLUM04G00850 OGLUM04G00860 OGLUM04G00870 OGLUM04G00890 OGLUM04G00900
OGLUM04G00930 OGLUM04G00990 OGLUM04G01180 OGLUM04G01240 OGLUM04G01320 OGLUM04G01370 OGLUM04G01380 OGLUM04G01560 OGLUM04G01580 OGLUM04G01760 OGLUM04G01810 OGLUM04G01830 OGLUM04G01880 OGLUM04G01890 OGLUM04G01930 OGLUM04G01970 OGLUM04G02000 OGLUM04G02010 OGLUM04G02020 OGLUM04G02090 OGLUM04G02190 OGLUM04G02200 OGLUM04G02210 OGLUM04G02260 OGLUM04G02280
OGLUM04G02290 OGLUM04G02310 OGLUM04G02330 OGLUM04G02340 OGLUM04G02360 OGLUM04G02390 OGLUM04G02400 OGLUM04G02410 OGLUM04G02520 OGLUM04G02570 OGLUM04G02610 OGLUM04G02620 OGLUM04G02640 OGLUM04G02670 OGLUM04G02690 OGLUM04G02720 OGLUM04G02780 OGLUM04G02850 OGLUM04G02910 OGLUM04G02930 OGLUM04G02980 OGLUM04G03000 OGLUM04G03080 OGLUM04G03110 OGLUM04G03140
OGLUM04G03230 OGLUM04G03240 OGLUM04G03350 OGLUM04G03360 OGLUM04G03420 OGLUM04G03450 OGLUM04G03460 OGLUM04G03490 OGLUM04G03520 OGLUM04G03600 OGLUM04G03640 OGLUM04G03650 OGLUM04G03720 OGLUM04G03740 OGLUM04G03760 OGLUM04G03820 OGLUM04G03840 OGLUM04G03850 OGLUM04G03910 OGLUM04G03940 OGLUM04G03960 OGLUM04G04010 OGLUM04G04140 OGLUM04G04190 OGLUM04G04210
OGLUM04G04230 OGLUM04G04250 OGLUM04G04260 OGLUM04G04270 OGLUM04G04370 OGLUM04G04450 OGLUM04G04490 OGLUM04G04500 OGLUM04G04510 OGLUM04G04580 OGLUM04G04660 OGLUM04G04670 OGLUM04G04680 OGLUM04G04700 OGLUM04G04710 OGLUM04G04740 OGLUM04G04750 OGLUM04G04760 OGLUM04G04770 OGLUM04G04780 OGLUM04G04820 OGLUM04G04830 OGLUM04G04870 OGLUM04G04880 OGLUM04G04890
OGLUM04G04910 OGLUM04G04980 OGLUM04G05010 OGLUM04G05020 OGLUM04G05040 OGLUM04G05050 OGLUM04G05090 OGLUM04G05120 OGLUM04G05130 OGLUM04G05140 OGLUM04G05180 OGLUM04G05190 OGLUM04G05210 OGLUM04G05220 OGLUM04G05230 OGLUM04G05240 OGLUM04G05380 OGLUM04G05430 OGLUM04G05480 OGLUM04G05520 OGLUM04G05590 OGLUM04G05600 OGLUM04G05610 OGLUM04G05630 OGLUM04G05640
OGLUM04G05710 OGLUM04G05750 OGLUM04G05780 OGLUM04G05800 OGLUM04G05830 OGLUM04G05840 OGLUM04G05890 OGLUM04G05900 OGLUM04G05920 OGLUM04G05980 OGLUM04G05990 OGLUM04G06030 OGLUM04G06050 OGLUM04G06060 OGLUM04G06100 OGLUM04G06170 OGLUM04G06210 OGLUM04G06240 OGLUM04G06300 OGLUM04G06320 OGLUM04G06370 OGLUM04G06380 OGLUM04G06410 OGLUM04G06480 OGLUM04G06500
OGLUM04G06510 OGLUM04G06580 OGLUM04G06610 OGLUM04G06640 OGLUM04G06670 OGLUM04G06680 OGLUM04G06700 OGLUM04G06730 OGLUM04G06760 OGLUM04G06770 OGLUM04G06780 OGLUM04G06790 OGLUM04G06800 OGLUM04G06830 OGLUM04G06840 OGLUM04G06850 OGLUM04G06860 OGLUM04G06880 OGLUM04G06890 OGLUM04G06900 OGLUM04G06910 OGLUM04G06920 OGLUM04G07020 OGLUM04G07030 OGLUM04G07080
OGLUM04G07140 OGLUM04G07150 OGLUM04G07180 OGLUM04G07190 OGLUM04G07270 OGLUM04G07280 OGLUM04G07330 OGLUM04G07340 OGLUM04G07350 OGLUM04G07360 OGLUM04G07470 OGLUM04G07480 OGLUM04G07500 OGLUM04G07530 OGLUM04G07560 OGLUM04G07570 OGLUM04G07640 OGLUM04G07690 OGLUM04G07760 OGLUM04G07770 OGLUM04G07780 OGLUM04G07800 OGLUM04G07810 OGLUM04G07850 OGLUM04G07930
OGLUM04G08000 OGLUM04G08040 OGLUM04G08060 OGLUM04G08070 OGLUM04G08100 OGLUM04G08110 OGLUM04G08120 OGLUM04G08140 OGLUM04G08150 OGLUM04G08160 OGLUM04G08190 OGLUM04G08200 OGLUM04G08210 OGLUM04G08250 OGLUM04G08280 OGLUM04G08300 OGLUM04G08310 OGLUM04G08370 OGLUM04G08380 OGLUM04G08430 OGLUM04G08440 OGLUM04G08460 OGLUM04G08470 OGLUM04G08480 OGLUM04G08490
OGLUM04G08500 OGLUM04G08510 OGLUM04G08520 OGLUM04G08530 OGLUM04G08540 OGLUM04G08570 OGLUM04G08660 OGLUM04G08680 OGLUM04G08690 OGLUM04G08710 OGLUM04G08720 OGLUM04G08760 OGLUM04G08780 OGLUM04G08810 OGLUM04G08840 OGLUM04G08930 OGLUM04G09020 OGLUM04G09060 OGLUM04G09110 OGLUM04G09120 OGLUM04G09200 OGLUM04G09240 OGLUM04G09310 OGLUM04G09320 OGLUM04G09330
OGLUM04G09350 OGLUM04G09380 OGLUM04G09390 OGLUM04G09420 OGLUM04G09520 OGLUM04G09600 OGLUM04G09630 OGLUM04G09640 OGLUM04G09690 OGLUM04G09710 OGLUM04G09740 OGLUM04G09760 OGLUM04G09780 OGLUM04G09810 OGLUM04G09890 OGLUM04G09900 OGLUM04G09920 OGLUM04G09960 OGLUM04G10000 OGLUM04G10030 OGLUM04G10050 OGLUM04G10060 OGLUM04G10070 OGLUM04G10080 OGLUM04G10120
OGLUM04G10130 OGLUM04G10180 OGLUM04G10210 OGLUM04G10220 OGLUM04G10260 OGLUM04G10310 OGLUM04G10330 OGLUM04G10350 OGLUM04G10360 OGLUM04G10380 OGLUM04G10400 OGLUM04G10440 OGLUM04G10450 OGLUM04G10480 OGLUM04G10490 OGLUM04G10510 OGLUM04G10520 OGLUM04G10540 OGLUM04G10590 OGLUM04G10610 OGLUM04G10620 OGLUM04G10700 OGLUM04G10720 OGLUM04G10740 OGLUM04G10820
OGLUM04G10880 OGLUM04G10900 OGLUM04G10920 OGLUM04G10950 OGLUM04G10970 OGLUM04G10990 OGLUM04G11080 OGLUM04G11100 OGLUM04G11110 OGLUM04G11120 OGLUM04G11160 OGLUM04G11200 OGLUM04G11210 OGLUM04G11220 OGLUM04G11230 OGLUM04G11240 OGLUM04G11260 OGLUM04G11270 OGLUM04G11360 OGLUM04G11370 OGLUM04G11380 OGLUM04G11430 OGLUM04G11440 OGLUM04G11560 OGLUM04G11580
OGLUM04G11620 OGLUM04G11630 OGLUM04G11640 OGLUM04G11650 OGLUM04G11670 OGLUM04G11690 OGLUM04G11710 OGLUM04G11740 OGLUM04G11760 OGLUM04G11780 OGLUM04G11800 OGLUM04G11810 OGLUM04G11820 OGLUM04G11850 OGLUM04G11900 OGLUM04G11910 OGLUM04G11920 OGLUM04G11930 OGLUM04G11940 OGLUM04G11990 OGLUM04G12010 OGLUM04G12030 OGLUM04G12090 OGLUM04G12100 OGLUM04G12150
OGLUM04G12200 OGLUM04G12260 OGLUM04G12270 OGLUM04G12290 OGLUM04G12320 OGLUM04G12350 OGLUM04G12410 OGLUM04G12430 OGLUM04G12460 OGLUM04G12470 OGLUM04G12490 OGLUM04G12540 OGLUM04G12570 OGLUM04G12600 OGLUM04G12610 OGLUM04G12620 OGLUM04G12630 OGLUM04G12640 OGLUM04G12700 OGLUM04G12710 OGLUM04G12720 OGLUM04G12730 OGLUM04G12740 OGLUM04G12790 OGLUM04G12850
OGLUM04G12860 OGLUM04G12870 OGLUM04G12880 OGLUM04G12890 OGLUM04G12900 OGLUM04G12950 OGLUM04G12960 OGLUM04G12970 OGLUM04G13000 OGLUM04G13020 OGLUM04G13030 OGLUM04G13050 OGLUM04G13100 OGLUM04G13110 OGLUM04G13120 OGLUM04G13140 OGLUM04G13160 OGLUM04G13180 OGLUM04G13230 OGLUM04G13250 OGLUM04G13260 OGLUM04G13270 OGLUM04G13280 OGLUM04G13340 OGLUM04G13350
OGLUM04G13360 OGLUM04G13370 OGLUM04G13390 OGLUM04G13460 OGLUM04G13470 OGLUM04G13500 OGLUM04G13560 OGLUM04G13590 OGLUM04G13600 OGLUM04G13620 OGLUM04G13630 OGLUM04G13670 OGLUM04G13700 OGLUM04G13740 OGLUM04G13760 OGLUM04G13780 OGLUM04G13820 OGLUM04G13840 OGLUM04G13910 OGLUM04G13940 OGLUM04G13950 OGLUM04G13960 OGLUM04G13970 OGLUM04G14070 OGLUM04G14090
OGLUM04G14120 OGLUM04G14160 OGLUM04G14180 OGLUM04G14230 OGLUM04G14300 OGLUM04G14350 OGLUM04G14380 OGLUM04G14400 OGLUM04G14410 OGLUM04G14450 OGLUM04G14470 OGLUM04G14500 OGLUM04G14520 OGLUM04G14540 OGLUM04G14560 OGLUM04G14600 OGLUM04G14640 OGLUM04G14650 OGLUM04G14720 OGLUM04G14730 OGLUM04G14760 OGLUM04G14770 OGLUM04G14810 OGLUM04G14850 OGLUM04G14910
OGLUM04G14970 OGLUM04G14980 OGLUM04G15000 OGLUM04G15010 OGLUM04G15030 OGLUM04G15040 OGLUM04G15060 OGLUM04G15070 OGLUM04G15130 OGLUM04G15140 OGLUM04G15150 OGLUM04G15160 OGLUM04G15280 OGLUM04G15290 OGLUM04G15310 OGLUM04G15350 OGLUM04G15360 OGLUM04G15370 OGLUM04G15410 OGLUM04G15450 OGLUM04G15510 OGLUM04G15530 OGLUM04G15550 OGLUM04G15570 OGLUM04G15580
OGLUM04G15590 OGLUM04G15620 OGLUM04G15740 OGLUM04G15800 OGLUM04G15870 OGLUM04G15880 OGLUM04G15890 OGLUM04G15920 OGLUM04G16000 OGLUM04G16010 OGLUM04G16030 OGLUM04G16060 OGLUM04G16090 OGLUM04G16100 OGLUM04G16120 OGLUM04G16130 OGLUM04G16140 OGLUM04G16170 OGLUM04G16200 OGLUM04G16220 OGLUM04G16270 OGLUM04G16330 OGLUM04G16390 OGLUM04G16400 OGLUM04G16440
OGLUM04G16450 OGLUM04G16460 OGLUM04G16470 OGLUM04G16500 OGLUM04G16540 OGLUM04G16550 OGLUM04G16580 OGLUM04G16610 OGLUM04G16630 OGLUM04G16640 OGLUM04G16710 OGLUM04G16720 OGLUM04G16740 OGLUM04G16750 OGLUM04G16760 OGLUM04G16770 OGLUM04G16780 OGLUM04G16810 OGLUM04G16820 OGLUM04G16830 OGLUM04G16850 OGLUM04G16870 OGLUM04G16880 OGLUM04G16890 OGLUM04G16950
OGLUM04G16970 OGLUM04G17010 OGLUM04G17020 OGLUM04G17060 OGLUM04G17070 OGLUM04G17080 OGLUM04G17090 OGLUM04G17130 OGLUM04G17230 OGLUM04G17320 OGLUM04G17340 OGLUM04G17350 OGLUM04G17400 OGLUM04G17460 OGLUM04G17480 OGLUM04G17490 OGLUM04G17610 OGLUM04G17650 OGLUM04G17660 OGLUM04G17700 OGLUM04G17720 OGLUM04G17790 OGLUM04G17810 OGLUM04G17820 OGLUM04G17860
OGLUM04G17930 OGLUM04G17940 OGLUM04G17970 OGLUM04G17980 OGLUM04G17990 OGLUM04G18030 OGLUM04G18040 OGLUM04G18050 OGLUM04G18100 OGLUM04G18120 OGLUM04G18130 OGLUM04G18150 OGLUM04G18170 OGLUM04G18220 OGLUM04G18230 OGLUM04G18250 OGLUM04G18270 OGLUM04G18290 OGLUM04G18300 OGLUM04G18320 OGLUM04G18350 OGLUM04G18380 OGLUM04G18390 OGLUM04G18430 OGLUM04G18450
OGLUM04G18470 OGLUM04G18480 OGLUM04G18500 OGLUM04G18530 OGLUM04G18560 OGLUM04G18630 OGLUM04G18660 OGLUM04G18730 OGLUM04G18740 OGLUM04G18760 OGLUM04G18820 OGLUM04G18860 OGLUM04G18870 OGLUM04G18880 OGLUM04G18890 OGLUM04G19040 OGLUM04G19070 OGLUM04G19080 OGLUM04G19090 OGLUM04G19160 OGLUM04G19200 OGLUM04G19210 OGLUM04G19270 OGLUM04G19300 OGLUM04G19310
OGLUM04G19320 OGLUM04G19330 OGLUM04G19340 OGLUM04G19380 OGLUM04G19400 OGLUM04G19450 OGLUM04G19470 OGLUM04G19490 OGLUM04G19510 OGLUM04G19540 OGLUM04G19600 OGLUM04G19610 OGLUM04G19630 OGLUM04G19640 OGLUM04G19680 OGLUM04G19840 OGLUM04G19890 OGLUM04G20020 OGLUM04G20040 OGLUM04G20050 OGLUM04G20090 OGLUM04G20100 OGLUM04G20150 OGLUM04G20180 OGLUM04G20210
OGLUM04G20300 OGLUM04G20360 OGLUM04G20420 OGLUM04G20430 OGLUM04G20480 OGLUM04G20490 OGLUM04G20500 OGLUM04G20520 OGLUM04G20540 OGLUM04G20550 OGLUM04G20600 OGLUM04G20660 OGLUM04G20680 OGLUM04G20710 OGLUM04G20720 OGLUM04G20730 OGLUM04G20740 OGLUM04G20780 OGLUM04G20790 OGLUM04G20810 OGLUM04G20830 OGLUM04G20870 OGLUM04G20890 OGLUM04G20900 OGLUM04G20930
OGLUM04G20940 OGLUM04G20970 OGLUM04G21070 OGLUM04G21130 OGLUM04G21230 OGLUM04G21310 OGLUM04G21320 OGLUM04G21410 OGLUM04G21540 OGLUM04G21550 OGLUM04G21630 OGLUM04G21650 OGLUM04G21710 OGLUM04G21720 OGLUM04G21730 OGLUM04G21740 OGLUM04G21760 OGLUM04G21770 OGLUM04G21780 OGLUM04G21810 OGLUM04G21880 OGLUM04G21900 OGLUM04G21950 OGLUM04G22010 OGLUM04G22020
OGLUM04G22080 OGLUM04G22120 OGLUM04G22250 OGLUM04G22350 OGLUM04G22360 OGLUM04G22410 OGLUM04G22420 OGLUM04G22430 OGLUM04G22450 OGLUM04G22490 OGLUM04G22500 OGLUM04G22550 OGLUM04G22590 OGLUM04G22630 OGLUM04G22760 OGLUM04G22780 OGLUM04G22910 OGLUM04G22950 OGLUM04G23030 OGLUM04G23040 OGLUM04G23060 OGLUM04G23070 OGLUM04G23090 OGLUM04G23150 OGLUM04G23200
OGLUM04G23250 OGLUM04G23270 OGLUM04G23300 OGLUM04G23320 OGLUM04G23350 OGLUM04G23410 OGLUM04G23510 OGLUM04G23520 OGLUM04G23590 OGLUM04G23600 OGLUM04G23610 OGLUM04G23630 OGLUM04G23650 OGLUM04G23680 OGLUM04G23720 OGLUM04G23830 OGLUM04G23970 OGLUM04G24100 OGLUM04G24150 OGLUM04G24160 OGLUM04G24270 OGLUM04G24360 OGLUM04G24370 OGLUM04G24380 OGLUM04G24430
OGLUM04G24540 OGLUM04G24560 OGLUM04G24600 OGLUM04G24620 OGLUM04G24640 OGLUM04G24690 OGLUM04G24720 OGLUM04G24730 OGLUM04G24750 OGLUM04G24920 OGLUM04G24930 OGLUM04G24950 OGLUM04G24960 OGLUM04G25000 OGLUM04G25170 OGLUM04G25180 OGLUM04G25200 OGLUM04G25220 OGLUM04G25310 OGLUM04G25330 OGLUM04G25360 OGLUM04G25410 OGLUM04G25420 OGLUM04G25440 OGLUM04G25470
OGLUM04G25640 OGLUM04G25690 OGLUM04G25790 OGLUM04G25800 OGLUM04G25810 OGLUM04G25830 OGLUM04G25840 OGLUM04G25850 OGLUM04G25870 OGLUM04G25920 OGLUM04G25970 OGLUM04G25980 OGLUM04G25990 OGLUM04G26020 OGLUM04G26050 OGLUM04G26190 OGLUM04G26230 OGLUM04G26300 OGLUM04G26350 OGLUM04G26390 OGLUM04G26400 OGLUM04G26420 OGLUM04G26430 OGLUM04G26460 OGLUM04G26510
OGLUM04G26520 OGLUM04G26570 OGLUM04G26580 OGLUM04G26610 OGLUM04G26650 OGLUM04G26700 OGLUM04G26730 OGLUM04G26810 OGLUM04G26830 OGLUM04G26840 OGLUM04G26850 OGLUM04G26870 OGLUM04G26880 OGLUM04G26890 OGLUM04G26960 OGLUM04G26990 OGLUM04G27000 OGLUM04G27020 OGLUM04G27040 OGLUM04G27050 OGLUM04G27060 OGLUM04G27120 OGLUM04G27160 OGLUM04G27170 OGLUM04G27200
OGLUM04G27220 OGLUM04G27250 OGLUM04G27330 OGLUM04G27340 OGLUM04G27370 OGLUM04G27420 OGLUM04G27430 OGLUM04G27440 OGLUM04G27480 OGLUM04G27490 OGLUM04G27510 OGLUM04G27520 OGLUM04G27550 OGLUM04G27570 OGLUM04G27580 OGLUM04G27620 OGLUM04G27630 OGLUM04G27700 OGLUM04G27710 OGLUM04G27770 OGLUM04G27800 OGLUM04G27810 OGLUM04G27840 OGLUM04G27910 OGLUM04G27920
OGLUM04G27930 OGLUM04G27980 OGLUM04G28000 OGLUM04G28010 OGLUM04G28020 OGLUM04G28060 OGLUM04G28080 OGLUM04G28100 OGLUM04G28140 OGLUM04G28150 OGLUM04G28160 OGLUM04G28230 OGLUM04G28240 OGLUM04G28260 OGLUM04G28280 OGLUM04G28290 OGLUM04G28300 OGLUM04G28310 OGLUM04G28320 OGLUM04G28340 OGLUM04G28360 OGLUM04G28380 OGLUM04G28410 OGLUM04G28450 OGLUM04G28630
OGLUM04G28660 OGLUM04G28700 OGLUM04G28750 OGLUM04G28790 OGLUM04G28800 OGLUM04G28810 OGLUM04G28850 OGLUM04G28860 OGLUM04G28880 OGLUM04G28890 OGLUM04G28950 OGLUM04G28960 OGLUM04G28970 OGLUM04G29030 OGLUM04G29040 OGLUM04G29060 OGLUM04G29130 OGLUM04G29160 OGLUM04G29180 OGLUM04G29220 OGLUM04G29230 OGLUM04G29240 OGLUM04G29250 OGLUM04G29260 OGLUM04G29270
OGLUM04G29290 OGLUM04G29300 OGLUM04G29330 OGLUM04G29350 OGLUM04G29360 OGLUM04G29400 OGLUM04G29410 OGLUM04G29440 OGLUM04G29460 OGLUM04G29480 OGLUM04G29510 OGLUM04G29560 OGLUM04G29590 OGLUM04G29620 OGLUM04G29660 OGLUM04G29680 OGLUM04G29690 OGLUM04G29750 OGLUM04G29760 OGLUM04G29790 OGLUM04G29800 OGLUM04G29840 OGLUM04G29850 OGLUM04G29860 OGLUM04G29890
OGLUM04G29900 OGLUM04G29920 OGLUM04G29940 OGLUM04G29960 OGLUM04G29980 OGLUM04G30000 OGLUM04G30010 OGLUM04G30020 OGLUM04G30090 OGLUM04G30110 OGLUM04G30120 OGLUM04G30130 OGLUM04G30140 OGLUM04G30220 OGLUM04G30230 OGLUM04G30250 OGLUM04G30270 OGLUM04G30280 OGLUM04G30290 OGLUM04G30300 OGLUM04G30320 OGLUM04G30350 OGLUM04G30420 OGLUM04G30470 OGLUM04G30510
OGLUM04G30530 OGLUM04G30550 OGLUM04G30570 OGLUM04G30600 OGLUM04G30660 OGLUM04G30730 OGLUM04G30740 OGLUM04G30900 OGLUM05G00090 OGLUM05G00140 OGLUM05G00200 OGLUM05G00240 OGLUM05G00290 OGLUM05G00300 OGLUM05G00350 OGLUM05G00360 OGLUM05G00370 OGLUM05G00390 OGLUM05G00410 OGLUM05G00420 OGLUM05G00430 OGLUM05G00620 OGLUM05G00650 OGLUM05G00680 OGLUM05G00690
OGLUM05G00700 OGLUM05G00720 OGLUM05G00730 OGLUM05G00740 OGLUM05G00750 OGLUM05G00760 OGLUM05G00830 OGLUM05G00860 OGLUM05G00880 OGLUM05G00910 OGLUM05G00920 OGLUM05G00940 OGLUM05G00950 OGLUM05G01000 OGLUM05G01010 OGLUM05G01020 OGLUM05G01070 OGLUM05G01080 OGLUM05G01110 OGLUM05G01120 OGLUM05G01160 OGLUM05G01200 OGLUM05G01220 OGLUM05G01230 OGLUM05G01250
OGLUM05G01290 OGLUM05G01310 OGLUM05G01350 OGLUM05G01440 OGLUM05G01460 OGLUM05G01530 OGLUM05G01550 OGLUM05G01560 OGLUM05G01610 OGLUM05G01620 OGLUM05G01640 OGLUM05G01690 OGLUM05G01700 OGLUM05G01730 OGLUM05G01750 OGLUM05G01820 OGLUM05G01830 OGLUM05G01860 OGLUM05G01900 OGLUM05G01910 OGLUM05G01950 OGLUM05G01980 OGLUM05G02000 OGLUM05G02040 OGLUM05G02050
OGLUM05G02060 OGLUM05G02080 OGLUM05G02100 OGLUM05G02120 OGLUM05G02130 OGLUM05G02160 OGLUM05G02220 OGLUM05G02240 OGLUM05G02250 OGLUM05G02260 OGLUM05G02270 OGLUM05G02310 OGLUM05G02320 OGLUM05G02350 OGLUM05G02360 OGLUM05G02370 OGLUM05G02540 OGLUM05G02600 OGLUM05G02610 OGLUM05G02660 OGLUM05G02700 OGLUM05G02820 OGLUM05G02830 OGLUM05G02880 OGLUM05G02980
OGLUM05G02990 OGLUM05G03000 OGLUM05G03010 OGLUM05G03020 OGLUM05G03030 OGLUM05G03050 OGLUM05G03070 OGLUM05G03080 OGLUM05G03110 OGLUM05G03140 OGLUM05G03150 OGLUM05G03160 OGLUM05G03200 OGLUM05G03220 OGLUM05G03230 OGLUM05G03240 OGLUM05G03250 OGLUM05G03260 OGLUM05G03270 OGLUM05G03290 OGLUM05G03380 OGLUM05G03410 OGLUM05G03480 OGLUM05G03490 OGLUM05G03500
OGLUM05G03520 OGLUM05G03550 OGLUM05G03570 OGLUM05G03580 OGLUM05G03590 OGLUM05G03600 OGLUM05G03610 OGLUM05G03630 OGLUM05G03650 OGLUM05G03670 OGLUM05G03680 OGLUM05G03690 OGLUM05G03710 OGLUM05G03720 OGLUM05G03760 OGLUM05G03770 OGLUM05G03800 OGLUM05G03820 OGLUM05G03890 OGLUM05G03900 OGLUM05G03920 OGLUM05G03930 OGLUM05G03970 OGLUM05G03980 OGLUM05G03990
OGLUM05G04010 OGLUM05G04020 OGLUM05G04040 OGLUM05G04070 OGLUM05G04130 OGLUM05G04170 OGLUM05G04270 OGLUM05G04280 OGLUM05G04310 OGLUM05G04320 OGLUM05G04410 OGLUM05G04450 OGLUM05G04460 OGLUM05G04490 OGLUM05G04510 OGLUM05G04580 OGLUM05G04590 OGLUM05G04600 OGLUM05G04680 OGLUM05G04690 OGLUM05G04770 OGLUM05G04780 OGLUM05G04830 OGLUM05G04840 OGLUM05G04860
OGLUM05G04870 OGLUM05G04890 OGLUM05G04900 OGLUM05G04910 OGLUM05G04920 OGLUM05G04950 OGLUM05G04980 OGLUM05G05010 OGLUM05G05020 OGLUM05G05050 OGLUM05G05060 OGLUM05G05110 OGLUM05G05150 OGLUM05G05190 OGLUM05G05200 OGLUM05G05210 OGLUM05G05220 OGLUM05G05240 OGLUM05G05250 OGLUM05G05290 OGLUM05G05300 OGLUM05G05330 OGLUM05G05350 OGLUM05G05360 OGLUM05G05370
OGLUM05G05380 OGLUM05G05420 OGLUM05G05450 OGLUM05G05470 OGLUM05G05480 OGLUM05G05510 OGLUM05G05530 OGLUM05G05600 OGLUM05G05650 OGLUM05G05660 OGLUM05G05690 OGLUM05G05700 OGLUM05G05710 OGLUM05G05770 OGLUM05G05790 OGLUM05G05800 OGLUM05G05850 OGLUM05G05860 OGLUM05G05870 OGLUM05G05890 OGLUM05G05920 OGLUM05G05930 OGLUM05G05940 OGLUM05G05960 OGLUM05G05970
OGLUM05G06000 OGLUM05G06020 OGLUM05G06030 OGLUM05G06040 OGLUM05G06050 OGLUM05G06070 OGLUM05G06130 OGLUM05G06140 OGLUM05G06160 OGLUM05G06230 OGLUM05G06240 OGLUM05G06250 OGLUM05G06270 OGLUM05G06290 OGLUM05G06360 OGLUM05G06380 OGLUM05G06410 OGLUM05G06530 OGLUM05G06550 OGLUM05G06560 OGLUM05G06610 OGLUM05G06640 OGLUM05G06670 OGLUM05G06680 OGLUM05G06700
OGLUM05G06710 OGLUM05G06720 OGLUM05G06740 OGLUM05G06760 OGLUM05G06770 OGLUM05G06820 OGLUM05G06850 OGLUM05G06860 OGLUM05G06870 OGLUM05G06890 OGLUM05G06950 OGLUM05G06970 OGLUM05G06990 OGLUM05G07110 OGLUM05G07120 OGLUM05G07140 OGLUM05G07150 OGLUM05G07190 OGLUM05G07220 OGLUM05G07270 OGLUM05G07280 OGLUM05G07320 OGLUM05G07360 OGLUM05G07370 OGLUM05G07390
OGLUM05G07400 OGLUM05G07450 OGLUM05G07550 OGLUM05G07630 OGLUM05G07640 OGLUM05G07680 OGLUM05G07720 OGLUM05G07740 OGLUM05G07870 OGLUM05G07880 OGLUM05G07890 OGLUM05G07920 OGLUM05G08000 OGLUM05G08030 OGLUM05G08050 OGLUM05G08120 OGLUM05G08130 OGLUM05G08150 OGLUM05G08160 OGLUM05G08170 OGLUM05G08190 OGLUM05G08210 OGLUM05G08230 OGLUM05G08240 OGLUM05G08260
OGLUM05G08270 OGLUM05G08280 OGLUM05G08320 OGLUM05G08390 OGLUM05G08420 OGLUM05G08470 OGLUM05G08480 OGLUM05G08490 OGLUM05G08500 OGLUM05G08510 OGLUM05G08520 OGLUM05G08530 OGLUM05G08610 OGLUM05G08640 OGLUM05G08650 OGLUM05G08660 OGLUM05G08710 OGLUM05G08740 OGLUM05G08750 OGLUM05G08770 OGLUM05G08810 OGLUM05G08880 OGLUM05G08900 OGLUM05G08950 OGLUM05G08960
OGLUM05G08970 OGLUM05G09110 OGLUM05G09130 OGLUM05G09200 OGLUM05G09210 OGLUM05G09260 OGLUM05G09270 OGLUM05G09290 OGLUM05G09350 OGLUM05G09360 OGLUM05G09430 OGLUM05G09500 OGLUM05G09520 OGLUM05G09650 OGLUM05G09660 OGLUM05G09710 OGLUM05G09760 OGLUM05G09780 OGLUM05G09830 OGLUM05G09860 OGLUM05G09870 OGLUM05G09910 OGLUM05G09920 OGLUM05G09970 OGLUM05G10020
OGLUM05G10050 OGLUM05G10070 OGLUM05G10210 OGLUM05G10250 OGLUM05G10290 OGLUM05G10320 OGLUM05G10350 OGLUM05G10380 OGLUM05G10390 OGLUM05G10430 OGLUM05G10440 OGLUM05G10500 OGLUM05G10550 OGLUM05G10560 OGLUM05G10600 OGLUM05G10610 OGLUM05G10630 OGLUM05G10660 OGLUM05G10670 OGLUM05G10730 OGLUM05G10770 OGLUM05G10780 OGLUM05G10800 OGLUM05G10850 OGLUM05G10920
OGLUM05G10950 OGLUM05G10970 OGLUM05G11050 OGLUM05G11080 OGLUM05G11100 OGLUM05G11110 OGLUM05G11120 OGLUM05G11130 OGLUM05G11160 OGLUM05G11240 OGLUM05G11270 OGLUM05G11300 OGLUM05G11320 OGLUM05G11370 OGLUM05G11410 OGLUM05G11430 OGLUM05G11460 OGLUM05G11590 OGLUM05G11650 OGLUM05G11660 OGLUM05G11670 OGLUM05G11680 OGLUM05G11770 OGLUM05G11790 OGLUM05G11800
OGLUM05G11810 OGLUM05G11830 OGLUM05G11860 OGLUM05G11880 OGLUM05G11930 OGLUM05G12000 OGLUM05G12090 OGLUM05G12100 OGLUM05G12130 OGLUM05G12180 OGLUM05G12200 OGLUM05G12210 OGLUM05G12250 OGLUM05G12280 OGLUM05G12290 OGLUM05G12300 OGLUM05G12350 OGLUM05G12380 OGLUM05G12410 OGLUM05G12440 OGLUM05G12510 OGLUM05G12540 OGLUM05G12570 OGLUM05G12590 OGLUM05G12610
OGLUM05G12640 OGLUM05G12650 OGLUM05G12680 OGLUM05G12750 OGLUM05G12760 OGLUM05G12780 OGLUM05G12850 OGLUM05G12920 OGLUM05G13000 OGLUM05G13040 OGLUM05G13110 OGLUM05G13150 OGLUM05G13200 OGLUM05G13250 OGLUM05G13280 OGLUM05G13330 OGLUM05G13370 OGLUM05G13410 OGLUM05G13440 OGLUM05G13470 OGLUM05G13480 OGLUM05G13550 OGLUM05G13590 OGLUM05G13600 OGLUM05G13610
OGLUM05G13660 OGLUM05G13700 OGLUM05G13710 OGLUM05G13760 OGLUM05G13780 OGLUM05G13800 OGLUM05G13810 OGLUM05G13850 OGLUM05G13860 OGLUM05G13870 OGLUM05G13880 OGLUM05G13890 OGLUM05G13900 OGLUM05G13910 OGLUM05G13930 OGLUM05G13970 OGLUM05G13990 OGLUM05G14000 OGLUM05G14010 OGLUM05G14080 OGLUM05G14100 OGLUM05G14120 OGLUM05G14130 OGLUM05G14140 OGLUM05G14150
OGLUM05G14160 OGLUM05G14170 OGLUM05G14240 OGLUM05G14260 OGLUM05G14280 OGLUM05G14290 OGLUM05G14330 OGLUM05G14350 OGLUM05G14360 OGLUM05G14410 OGLUM05G14440 OGLUM05G14460 OGLUM05G14470 OGLUM05G14490 OGLUM05G14510 OGLUM05G14580 OGLUM05G14610 OGLUM05G14620 OGLUM05G14630 OGLUM05G14640 OGLUM05G14670 OGLUM05G14680 OGLUM05G14690 OGLUM05G14700 OGLUM05G14710

Regulon: OGLUM03G05490 targets
